Elizabethkingia meningoseptica EM1

Carbohydrate-active enzymes of this genome, by CAZy family (locus or protein name [GenBank protein]).
Taxonomy ID: 238
Lineage: cellular organisms; Bacteria; Pseudomonadati; FCB group; Bacteroidota/Chlorobiota group; Bacteroidota; Flavobacteriia; Flavobacteriales; Weeksellaceae; Elizabethkingia
Glycoside Hydrolases (GH) in 61 proteins; GlycosylTransferases (GT) in 44 proteins; Polysaccharide Lyases (PL) in 3 proteins; Carbohydrate Esterases (CE) in 3 proteins; Carbohydrate-Binding Modules (CBM) in 9 proteins

GH2
  V3C92_06270 [WVU74476.1]
  V3C92_02115 [WVU73682.1]
  V3C92_14450 [WVU72687.1]
  V3C92_16140 [WVU73014.1]
GH3
  V3C92_06090 [WVU74441.1]
  V3C92_05405 (BglX) [WVU74316.1]
  V3C92_13915 [WVU72585.1]
  V3C92_00810 [WVU73433.1]
GH13
  V3C92_16540 [WVU73091.1]
  V3C92_06320 [WVU74486.1]
  V3C92_14580 [WVU72712.1]
GH16
  V3C92_15670 [WVU72923.1]
GH18
  V3C92_15250 [WVU72843.1]
  V3C92_12065 [WVU72225.1]
  V3C92_04495 (Endof1) [WVU74139.1]
  V3C92_12070 (Endof3) [WVU72226.1]
GH18+CE4+GT2
  V3C92_01080 [WVU73480.1]
GH19
  V3C92_11870 [WVU72186.1]
GH20
  V3C92_14425 [WVU72682.1]
  V3C92_09950 [WVU71820.1]
  V3C92_04880 [WVU74214.1]
  V3C92_00840 [WVU73434.1]
GH23
  V3C92_15555 [WVU72900.1]
GH25
  V3C92_11520 [WVU72121.1]
GH27
  V3C92_15285 [WVU72849.1]
GH29
  V3C92_17330 [WVU73244.1]
  V3C92_02110 [WVU73681.1]
  V3C92_14460 [WVU72689.1]
  V3C92_05585 [WVU74350.1]
  V3C92_08570 [WVU74912.1]
GH29+CBM32
  V3C92_15665 [WVU72922.1]
GH30
  V3C92_07390 [WVU74690.1]
GH31+CBM32
  V3C92_16680 [WVU73119.1]
GH33
  V3C92_06190 [WVU74460.1]
GH35
  V3C92_06700 [WVU74556.1]
GH36
  V3C92_15315 [WVU72855.1]
GH37
  V3C92_01610 [WVU73583.1]
GH43+CBM32
  V3C92_17070 [WVU73195.1]
GH63
  V3C92_16530 [WVU73089.1]
GH65
  V3C92_01665 [WVU73594.1]
GH73
  V3C92_02065 [WVU73672.1]
GH73+CBM50+CBM50
  V3C92_11770 [WVU72170.1]
GH88
  V3C92_15335 [WVU72859.1]
GH89
  V3C92_06025 [WVU74429.1]
GH92
  V3C92_06040 [WVU74978.1]
  V3C92_16380 [WVU73061.1]
  V3C92_10755 [WVU71970.1]
GH95
  V3C92_06475 [WVU74512.1]
GH97
  V3C92_07220 [WVU74656.1]
  V3C92_16535 [WVU73090.1]
GH109
  V3C92_01870 [WVU73633.1]
GH123
  V3C92_04870 [WVU74212.1]
GH125
  V3C92_16415 [WVU73068.1]
GH130
  V3C92_00075 [WVU73287.1]
GH144
  V3C92_05410 [WVU74317.1]
GH154
  V3C92_14690 [WVU72733.1]
GH171
  V3C92_03570 [WVU73965.1]
  V3C92_13415 [WVU72492.1]
GHnc
  V3C92_06570 [WVU74530.1]
GT1
  V3C92_10390 [WVU71906.1]
GT2
  V3C92_09975 [WVU71825.1]
  V3C92_05170 [WVU74271.1]
  V3C92_17170 [WVU73214.1]
  V3C92_02160 [WVU73691.1]
  V3C92_05695 [WVU74372.1]
  V3C92_05180 [WVU74273.1]
  V3C92_09515 [WVU71739.1]
  V3C92_05280 [WVU74293.1]
  V3C92_16470 [WVU73077.1]
  V3C92_05320 [WVU74301.1]
  V3C92_03670 [WVU73985.1]
  V3C92_15310 [WVU72854.1]
  V3C92_02640 [WVU73783.1]
GT4
  V3C92_05265 [WVU74290.1]
  V3C92_09995 [WVU71829.1]
  V3C92_17180 [WVU73216.1]
  V3C92_05305 [WVU74298.1]
  V3C92_05270 [WVU74291.1]
  V3C92_01960 [WVU73651.1]
  V3C92_06095 (BshA) [WVU74442.1]
  V3C92_05255 [WVU74288.1]
  V3C92_09980 [WVU71826.1]
  V3C92_05165 [WVU74270.1]
  V3C92_09990 [WVU71828.1]
GT5
  V3C92_16425 [WVU73069.1]
  V3C92_04995 [WVU74237.1]
GT8
  V3C92_05300 [WVU74297.1]
GT14
  V3C92_05285 [WVU74294.1]
  V3C92_05290 [WVU74295.1]
GT19
  V3C92_10250 (LpxB) [WVU71878.1]
GT28
  V3C92_09060 (MurG) [WVU71653.1]
GT30
  V3C92_10100 [WVU71850.1]
GT32
  V3C92_16675 [WVU73118.1]
GT35
  V3C92_14265 (GlgP) [WVU75003.1]
GT51
  V3C92_02415 (MtgA) [WVU73741.1]
  V3C92_08015 [WVU74811.1]
GT101
  V3C92_05310 [WVU74299.1]
GT119
  V3C92_08335 (RodA) [WVU74870.1]
  V3C92_09055 [WVU71652.1]
GT129
  V3C92_05275 [WVU74292.1]
GT131
  V3C92_05175 [WVU74272.1]
GTnc
  V3C92_04745 [WVU74189.1]
PL8
  V3C92_04585 [WVU74157.1]
  V3C92_04580 [WVU74156.1]
PL35
  V3C92_04570 [WVU74154.1]
CE11
  V3C92_03225 [WVU73898.1]
CE14
  V3C92_10145 (Bshb1) [WVU71859.1]
CBM13
  V3C92_16110 [WVU73008.1]
CBM32
  V3C92_02790 [WVU73811.1]
CBM48+GH13
  V3C92_16420 (GlgB) [WVU75011.1]
CBM50+CBM50+CBM50+CBM50
  V3C92_07125 [WVU74638.1]
CBMnc+CBMnc+GH77
  V3C92_10380 [WVU71904.1]